A KEGG organism pathway
Organism: Lytechinus variegatus (green sea urchin) (Eukaryotes > Animals > other Deuterostomes > Echinoderms)
Genes are placed on KEGG's reference pathway by orthology. The organism may not use every step.

## Reactions
- 2-Oxo-3-hydroxy-4-phosphobutanoate <=> O-Phospho-4-hydroxy-L-threonine. O-Phospho-4-hydroxy-L-threonine + 2-Oxoglutarate <=> 2-Oxo-3-hydroxy-4-phosphobutanoate + L-Glutamate (R05085, EC 2.6.1.52). Catalysed by phosphoserine aminotransferase: psat1 (121411241).
- Pyridoxine phosphate => Pyridoxal phosphate. Pyridoxine phosphate + Oxygen <=> Hydrogen peroxide + Pyridoxal phosphate (R00278, EC 1.4.3.5). Catalysed by pyridoxamine 5'-phosphate oxidase: 121426451.
- Pyridoxal => Pyridoxal phosphate. ATP + Pyridoxal <=> ADP + Pyridoxal phosphate (R00174, EC 2.7.1.35). Catalysed by pyridoxine kinase: 121413260, 121413271.
- Pyridoxal phosphate => Pyridoxal. Pyridoxal phosphate + H2O <=> Pyridoxal + Orthophosphate (R00173, EC 3.1.3.74). Catalysed by pyridoxal phosphate phosphatase PHOSPHO2: 121426255.
- Pyridoxine <=> Pyridoxal. Pyridoxine + Oxygen <=> Pyridoxal + Hydrogen peroxide (R01711, EC 1.4.3.5). Catalysed by pyridoxamine 5'-phosphate oxidase: 121426451.
- Pyridoxine => Pyridoxine phosphate. ATP + Pyridoxine <=> ADP + Pyridoxine phosphate (R01909, EC 2.7.1.35). Catalysed by pyridoxine kinase: 121413260, 121413271.
- Pyridoxine phosphate => Pyridoxine. Pyridoxine + Orthophosphate <=> Pyridoxine phosphate + H2O (R01911, EC 3.1.3.74). Catalysed by pyridoxal phosphate phosphatase PHOSPHO2: 121426255.
- Pyridoxamine phosphate => Pyridoxal phosphate. Pyridoxamine phosphate + H2O + Oxygen <=> Pyridoxal phosphate + Ammonia + Hydrogen peroxide (R00277, EC 1.4.3.5). Catalysed by pyridoxamine 5'-phosphate oxidase: 121426451.
- Pyridoxamine <=> Pyridoxal. Pyridoxamine + H2O + Oxygen <=> Pyridoxal + Ammonia + Hydrogen peroxide (R01710, EC 1.4.3.5). Catalysed by pyridoxamine 5'-phosphate oxidase: 121426451.
- Pyridoxamine => Pyridoxamine phosphate. ATP + Pyridoxamine <=> ADP + Pyridoxamine phosphate (R02493, EC 2.7.1.35). Catalysed by pyridoxine kinase: 121413260, 121413271.
- Pyridoxamine phosphate => Pyridoxamine. Pyridoxamine + Orthophosphate <=> Pyridoxamine phosphate + H2O (R02494, EC 3.1.3.74). Catalysed by pyridoxal phosphate phosphatase PHOSPHO2: 121426255.

The pathway described above: Vitamin B6 metabolism - Lytechinus variegatus (green sea urchin)
KEGG pathway lvg00750
Class: Metabolism > Metabolism of cofactors and vitamins
